# Protein biosynthesis > translation initiation > mRNA loading > eIF4F mRNA unwinding complex > component eIF4G

Organism: Eragrostis curvula
Source: MapMan bin assignment (PLAZA 5.0)

Genes assigned to this bin (2):
- EJB05_11822
- EJB05_38514

Identifier: 17.4.2.3.2
Parent bin: Protein biosynthesis > translation initiation > mRNA loading > eIF4F mRNA unwinding complex
